Organism: Oryza brachyantha

Inferred computationally, by protein orthology, from the curated rice pathway; names of forms and residue numbers follow that pathway's proteins.

Steps, following the curated links (steps without a link are placed after those that make their inputs):

Step 1: 2-isopropylmalate synthase
KIV + Ac-CoA + H2O -> 2-isopropylmalate + CoA-SH
Location: cytosol
Enzyme or catalyst: Homologues of 2-isopropylmalate synthase B (LOC_OS11G04670.1), 2-isopropylmalate synthase activity (EC 2.3.3.13)
Where:
  KIV = 3-methyl-2-oxobutanoate
  Ac-CoA = acetyl-CoA(4-)
  2-isopropylmalate = (2S)-2-isopropylmalate(2-)
  CoA-SH = coenzyme A(4-)
  Homologues of 2-isopropylmalate synthase B (LOC_OS11G04670.1) = any of OB12G12610, OB11G12130
Follows, from another pathway: dihydroxy-acid dehydratase
Followed by: step 2

Step 2: 3-isopropylmalate dehydratase
2-isopropylmalate -> 3-isopropylmalate
Location: cytosol
Enzyme or catalyst: 3-isopropylmalate dehydratase, 3-isopropylmalate dehydratase activity (EC 4.2.1.33)
Where:
  3-isopropylmalate = (2R,3S)-3-isopropylmalate(2-)
  3-isopropylmalate dehydratase = any of OB03G12920, LOC102713107, OB02G11900, OB02G33680
Followed by: step 3

Step 3: 3-isopropylmalate dehydrogenase
3-isopropylmalate + NAD+ -> 2-isopropyl-3-oxosuccinate + NADH + H+
Location: cytosol
Enzyme or catalyst: 3-isopropylmalate dehydrogenase [mitochondrial matrix], 3-isopropylmalate dehydrogenase activity (EC 1.1.1.85)
Where:
  2-isopropyl-3-oxosuccinate = (2S)-2-isopropyl-3-oxosuccinate(2-)
  3-isopropylmalate dehydrogenase = any of LOC102701256, LOC102710341, LOC102715731

Step 4: Branched-chain amino acid aminotransferase
KIC + L-Glu -> L-Leu + 2OG
Location: cytosol
Enzyme or catalyst: branched-chain-amino-acid transaminase, branched-chain-amino-acid:2-oxoglutarate transaminase activity (EC 2.6.1.42)
Where:
  KIC = 4-methyl-2-oxopentanoate
  L-Glu = L-glutamate(1-)
  L-Leu = L-leucine zwitterion
  2OG = 2-oxoglutarate(2-)
  branched-chain-amino-acid transaminase = any of LOC102712203, LOC102707583, OB03G10480

Members (12): LOC102701256, LOC102707583, LOC102710341, LOC102712203, LOC102713107, LOC102715731, OB02G11900, OB02G33680, OB03G10480, OB03G12920, OB11G12130, OB12G12610

Pathway: Leucine biosynthesis
Plant Reactome R-OBR-1119540; GO: L-leucine biosynthetic process (GO:0009098)

Parent pathway: Amino acid biosynthesis